Lysine degradation - Paramicrobacterium salitolerans CJ85
KEGG pathway psae00310
Organism: Paramicrobacterium salitolerans CJ85
Projected from a reference pathway through KEGG orthologs, so not all of it need apply to this organism.
Only part of this genome's gene assignments is listed here.
Class: Metabolism > Amino acid metabolism

Reactions:
- Enzyme N6-(dihydrolipoyl)lysine => Enzyme N6-(lipoyl)lysine. Enzyme N6-(dihydrolipoyl)lysine + NAD+ <=> Enzyme N6-(lipoyl)lysine + NADH + H+ (R07618, EC 1.8.1.4). Catalysed by dihydrolipoyl dehydrogenase: lpdA (ACSAGD_06950).
